AMP biosynthesis via de novo pathway in Halalkalibacter krulwichiae

Class: Purine metabolism. Proteins placed by automatic annotation (unreviewed entries).

Sub-pathway: AMP from IMP
Step 1 of 2: adenylosuccinate synthase (EC 6.3.4.4). Genes: purA (BkAM31D_25250, A0A1X9MNJ2)
  IMP + L-aspartate + GTP = N(6)-(1,2-dicarboxyethyl)-AMP + GDP + phosphate + 2 H(+) [RHEA:15753]
Step 2 of 2: adenylosuccinate lyase (EC 4.3.2.2). Genes: purB (BkAM31D_01915, A0A1Y9THH6)
  (2S)-2-[5-amino-1-(5-phospho-beta-D-ribosyl)imidazole-4-carboxamido]succinate = 5-amino-1-(5-phospho-beta-D-ribosyl)imidazole-4-carboxamide + fumarate [RHEA:23920]
  N(6)-(1,2-dicarboxyethyl)-AMP = fumarate + AMP [RHEA:16853]
